# Amino acid metabolism > biosynthesis > pyruvate family

Organism: Marchantia polymorpha
Source: MapMan bin assignment (PLAZA 5.0)

Amino acid metabolism > biosynthesis > pyruvate family > alanine (1):
Mapoly0036s0030

Amino acid metabolism > biosynthesis > pyruvate family > pyruvate-derived amino acids (9):
Mapoly0063s0060, Mapoly0044s0128, Mapoly0001s0104, Mapoly0001s0386, Mapoly0081s0061, Mapoly0007s0273, Mapoly0002s0332, Mapoly0019s0065, Mapoly0088s0092

Identifier: 4.1.3
Parent bin: Amino acid metabolism > biosynthesis
Child terms with annotated genes: Amino acid metabolism > biosynthesis > pyruvate family > alanine (1); Amino acid metabolism > biosynthesis > pyruvate family > pyruvate-derived amino acids (9)
